Pectin degradation in Penicilliopsis zonata CBS 506.65

Class: Glycan metabolism. Proteins placed by automatic annotation (unreviewed entries).

Sub-pathway: 2-dehydro-3-deoxy-D-gluconate from pectin
Step 1 of 5: pectinesterase (EC 3.1.1.11). Genes: ASPZODRAFT_68626 (A0A1L9SFI6)
  [(1->4)-alpha-D-galacturonosyl methyl ester](n) + n H2O = [(1->4)-alpha-D-galacturonosyl](n) + n methanol + n H(+) [RHEA:22380]

Not placed at a step:
Other members. Genes: ASPZODRAFT_150448 (A0A1L9SM37)
